Glycerolipid metabolism - Bombilactobacillus thymidiniphilus
KEGG pathway bog00561
Organism: Bombilactobacillus thymidiniphilus (Prokaryotes > Bacteria > Bacilli > Bombilactobacillus)
Genes are placed on KEGG's reference pathway by orthology. The organism may not use every step.
Class: Metabolism > Lipid metabolism

Reactions
- 1-Acyl-sn-glycerol 3-phosphate => Phosphatidate. Phosphatidate + CoA <=> 1-Acyl-sn-glycerol 3-phosphate + Acyl-CoA (R02241, EC 2.3.1.51). Catalysed by 1-acyl-sn-glycerol-3-phosphate acyltransferase: MOO47_06845.
- Acyl phosphate + sn-Glycerol 3-phosphate => 1-Acyl-sn-glycerol 3-phosphate. Acyl phosphate + sn-Glycerol 3-phosphate <=> 1-Acyl-sn-glycerol 3-phosphate + Orthophosphate (R12241, EC 2.3.1.275). Catalysed by acyl phosphate:glycerol-3-phosphate acyltransferase: plsY (MOO47_00390).
- 1,2-Diacyl-sn-glycerol => Phosphatidate. ATP + 1,2-Diacyl-sn-glycerol <=> ADP + Phosphatidate (R02240, EC 2.7.1.107). Catalysed by diacylglycerol kinase (ATP): MOO47_05530.
- Diglucosyldiacylglycerol => Glycerophosphoglycoglycerolipid. Phosphatidylglycerol + Diglucosyldiacylglycerol <=> 1,2-Diacyl-sn-glycerol + Glycerophosphoglycoglycerolipid (R05081, EC 2.7.8.20). Catalysed by lipoteichoic acid synthase: MOO47_02605, MOO47_06530.
- Digalactosyl-diacylglycerol => 1,2-Diacyl-3-beta-D-galactosyl-sn-glycerol. Digalactosyl-diacylglycerol + H2O <=> 1,2-Diacyl-3-beta-D-galactosyl-sn-glycerol + D-Galactose (R04470, EC 3.2.1.22). Catalysed by alpha-galactosidase: MOO47_04710.
- 1,2-Diacyl-sn-glycerol => 1,2-Diacyl-3-alpha-D-glucosyl-sn-glycerol. UDP-glucose + 1,2-Diacyl-sn-glycerol <=> UDP + 1,2-Diacyl-3-alpha-D-glucosyl-sn-glycerol (R10850, EC 2.4.1.337). Catalysed by 1,2-diacylglycerol 3-alpha-glucosyltransferase: MOO47_02620.
- alpha-Kojibiosyldiacylglycerol => Glycerophosphoglycoglycerolipid. Phosphatidylglycerol + alpha-Kojibiosyldiacylglycerol <=> 1,2-Diacyl-sn-glycerol + Glycerophosphoglycoglycerolipid (R10849, EC 2.7.8.20). Catalysed by lipoteichoic acid synthase: MOO47_02605, MOO47_06530.
- Acyl-[acyl-carrier protein] => Acyl phosphate. Acyl-[acyl-carrier protein] + Orthophosphate <=> Acyl phosphate + Acyl-carrier protein (R12240, EC 2.3.1.274). Catalysed by phosphate acyltransferase: plsX (MOO47_06760).
